# Phosphonate and phosphinate metabolism - Marinomonas primoryensis
KEGG pathway mpri00440
Organism: Marinomonas primoryensis (Prokaryotes > Bacteria > other Gammaproteobacteria > Marinomonas)
Genes are placed on KEGG's reference pathway by orthology. The organism may not use every step.
Class: Metabolism > Metabolism of other amino acids

Natural products containing carbon-phosphorous bonds, so-called C-P compounds, are derivatives of phosphonate and phosphinate with substitution of alkyl group for hydrogen of phosphorus-hydrogen bonds. C-P compounds have been found in many organisms, but only protists and bacteria, mostly Actinobacteria, have biosynthetic capacity. A common reaction in the biosynthetic pathway is C-P bond forming reaction from phosphoenolpyruvate (PEP) to phosphonopyruvate (PnPy) catalyzed by PEP phosphomutase. 2-Aminoethylphosphonate (AEP) is the most abundant C-P compound in the natural world. AEP derivatives include phosphonoprotein, phosphonoglycan, and phosphonolipid. Other known C-P compounds are bioactive substances used in medicine (antibiotics) and agriculture (herbicide) such as fosfomycin, FR-33289, rhizocticin, and bialaphos.

Reactions:
  Methylphosphonate => alpha-D-Ribose 1-methylphosphonate 5-triphosphate. ATP + Methylphosphonate <=> alpha-D-Ribose 1-methylphosphonate 5-triphosphate + Adenine (R10185, EC 2.7.8.37). Catalysed by alpha-D-ribose 1-methylphosphonate 5-triphosphate synthase subunit PhnL: phnL (MP3633_2662); alpha-D-ribose 1-methylphosphonate 5-triphosphate synthase subunit PhnI: phnI (MP3633_2659); alpha-D-ribose 1-methylphosphonate 5-triphosphate synthase subunit PhnH: phnH (MP3633_2658); alpha-D-ribose 1-methylphosphonate 5-triphosphate synthase subunit PhnG: phnG (MP3633_2657).
  alpha-D-Ribose 1-methylphosphonate 5-triphosphate => alpha-D-Ribose 1-methylphosphonate 5-phosphate. alpha-D-Ribose 1-methylphosphonate 5-triphosphate + H2O <=> alpha-D-Ribose 1-methylphosphonate 5-phosphate + Diphosphate (R10186, EC 3.6.1.63). Catalysed by alpha-D-ribose 1-methylphosphonate 5-triphosphate diphosphatase: phnM (MP3633_2663).
  alpha-D-Ribose 1-methylphosphonate 5-phosphate => Methane + alpha-D-Ribose 1,2-cyclic phosphate 5-phosphate. alpha-D-Ribose 1-methylphosphonate 5-phosphate + S-Adenosyl-L-methionine + Reduced acceptor <=> alpha-D-Ribose 1,2-cyclic phosphate 5-phosphate + Methane + L-Methionine + 5'-Deoxyadenosine + Acceptor (R10204, EC 4.7.1.1). Catalysed by alpha-D-ribose 1-methylphosphonate 5-phosphate C-P lyase: phnJ (MP3633_2660).
  alpha-D-Ribose 1,2-cyclic phosphate 5-phosphate => D-Ribose 1,5-bisphosphate. alpha-D-Ribose 1,2-cyclic phosphate 5-phosphate + H2O <=> D-Ribose 1,5-bisphosphate (R10205, EC 3.1.4.55). Catalysed by phosphoribosyl 1,2-cyclic phosphate phosphodiesterase: phnP (MP3633_2665).
